One carbon pool by folate in unclassified Muribaculaceae (metagenomic species pangenome msp_1987)
Subsystem of Gut microbiome atlas model msp_1987, a genome-scale metabolic model of unclassified Muribaculaceae (metagenomic species pangenome msp_1987). It holds 8 reactions.
The model file names no subsystems; reactions are grouped by the subsystem or pathway that their identifiers have in BiGG, VMH, KEGG or MetaCyc, so a group may be only a fragment of its pathway.

reaction | equation | compartment | EC | gene rule | PMID
rxn00907: 5,10-methylenetetrahydrofolate:NADP+ oxidoreductase | NADP + 5-10-Methylenetetrahydrofolate ⇌ NADPH + 5-10-Methenyltetrahydrofolate | cytosol | 1.5.1.5 | - | -
rxn01211: 5,10-Methenyltetrahydrofolate 5-hydrolase(decyclizing) | H2O + 5-10-Methenyltetrahydrofolate ⇌ H+ + 10-Formyltetrahydrofolate | cytosol | 3.5.4.9, 6.3.4.3 | - | -
rxn06538: 10-Formyltetrahydrofolate:L-methionyl-tRNA N-formyltransferase | 10-Formyltetrahydrofolate + L-Methionyl-tRNA → H+ + Tetrahydrofolate + N-Formylmethionyl-tRNA | cytosol | 2.1.2.9 | - | -
rxn00690: Formate:tetrahydrofolate ligase (ADP-forming) | ATP + Formate + Tetrahydrofolate → ADP + Phosphate + 10-Formyltetrahydrofolate | cytosol | 3.5.4.9, 6.3.4.3 | - | -
rxn14120: 5,6,7,8-Tetrahydrofolate:NAD+ oxidoreductase | 2 NAD + Tetrahydrofolate ⇌ 2 NADH + 2 H+ + Folate | cytosol | 1.5.1.3 | - | -
rxn01652: S-Aminomethyldihydrolipoylprotein:(6S)-tetrahydrofolate | H2O + 5-10-Methenyltetrahydrofolate ⇌ H+ + 5-Formyltetrahydrofolate | cytosol | 2.1.2.10 | - | -
rxn03005 | H2O + 5-10-Methenyltetrahydrofolate + GAR → 2 H+ + Tetrahydrofolate + N-Formyl-GAR | cytosol | 2.1.2.2 | - | -
rxn04954: 5-methyltetrahydrofolate:NAD+ oxidoreductase | NADH + H+ + 5-10-Methylenetetrahydrofolate → NAD + 5-Methyltetrahydrofolate | cytosol | 1.5.1.20 | - | -